MapMan bin: Nucleotide metabolism > deoxynucleotides > catabolism
Species: Cucumis sativus L.
Database: MapMan bin assignment (PLAZA 5.0)
Identifier: 6.3.3
Parent bin: Nucleotide metabolism > deoxynucleotides
Child terms with annotated genes: Nucleotide metabolism > deoxynucleotides > catabolism > dCMP deaminase (1); Nucleotide metabolism > deoxynucleotides > catabolism > deoxyuridine triphosphatase (DUT) (1); Nucleotide metabolism > deoxynucleotides > catabolism > deoxyguanidine triphosphatase (VEN4) (1)

Nucleotide metabolism > deoxynucleotides > catabolism > dCMP deaminase (1):
CsaV3_1G009660

Nucleotide metabolism > deoxynucleotides > catabolism > deoxyuridine triphosphatase (DUT) (1):
- CsaV3_2G028630

Nucleotide metabolism > deoxynucleotides > catabolism > deoxyguanidine triphosphatase (VEN4) (1):
CsaV3_3G042400
